One subsystem of EMBL GEMs Salinibacter ruber DSM 13855 DSM 13855 M31, a genome-scale metabolic model of Salinibacter ruber DSM 13855 DSM 13855 M31: 4 reactions and 1 gene.
The model file names no subsystems; reactions are grouped by the subsystem or pathway that their identifiers have in BiGG, VMH, KEGG or MetaCyc, so a group may be only a fragment of its pathway.

1. Alpha-glucuronidase, de-branching xylan
   H2O + Xylan (4 backbone units, 1 glcur side chain) <=> D-Glucuronate + Xylotetraose  (cytosol)

2. Exo-xylosidase
   3 H2O + Xylotetraose <=> 4 D-Xylose  (cytosol)
   Genes: YP_446935.1

3. Exo-xylosidase
   2 H2O + Xylotriose <=> 3 D-Xylose  (cytosol)
   Genes: YP_446935.1

4. Exo-xylosidase
   H2O + Xylobiose <=> 2 D-Xylose  (cytosol)
   Genes: YP_446935.1

Subsystem: Xylan Metabolism